Transport, Outer Membrane Porin in Microbacterium mangrovi MUSC 115
Subsystem of EMBL GEMs Microbacterium mangrovi MUSC 115, a genome-scale metabolic model of Microbacterium mangrovi MUSC 115. It holds 48 reactions and 3 genes.
The model file names no subsystems; reactions are grouped by the subsystem or pathway that their identifiers have in BiGG, VMH, KEGG or MetaCyc, so a group may be only a fragment of its pathway.

reaction | equation | compartment | EC | gene rule | PMID
23cAMP transport via diffusion (extracellular to periplasm) | 2',3'-Cyclic AMP [extracellular space] ⇌ 2',3'-Cyclic AMP [periplasm] | several | - | - | -
23cCMP transport via diffusion (extracellular to periplasm) | 2',3'-Cyclic CMP [extracellular space] ⇌ 2',3'-Cyclic CMP [periplasm] | several | - | - | -
23cGMP transport via diffusion (extracellular to periplasm) | 2',3'-Cyclic GMP [extracellular space] ⇌ 2',3'-Cyclic GMP [periplasm] | several | - | - | -
23cUMP transport via diffusion (extracellular to periplasm) | 2',3'-Cyclic UMP [extracellular space] ⇌ 2',3'-Cyclic UMP [periplasm] | several | - | - | -
3 hydroxyphenylacetic acid transport via diffusion extracellular to periplasm | 3 Hydroxyphenylacetic acid [extracellular space] ⇌ 3 Hydroxyphenylacetic acid [periplasm] | several | - | WP_039394732.1 or WP_039402745.1 | -
4-aminobutyrate transport via diffusion (extracellular to periplasm) | 4-Aminobutanoate [extracellular space] ⇌ 4-Aminobutanoate [periplasm] | several | - | - | -
Allantoin transport via diffusion (extracellular to periplasm) | Allantoin [extracellular space] ⇌ Allantoin [periplasm] | several | - | - | -
AMP transport via diffusion (extracellular to periplasm) | AMP [extracellular space] ⇌ AMP [periplasm] | several | - | - | -
GlcNAc-anhMurNAc transport via diffusion (extracellular to periplasm) | N-Acetyl-D-glucosamine(anhydrous)N-Acetylmuramic acid [extracellular space] ⇌ N-Acetyl-D-glucosamine(anhydrous)N-Acetylmuramic acid [periplasm] | several | - | - | -
L-arabinose transport via diffusion (extracellular to periplasm) | L-Arabinose [extracellular space] ⇌ L-Arabinose [periplasm] | several | - | - | -
Cadmium (Cd+2) transport via diffusion (extracellular to periplasm) | Cadmium [extracellular space] ⇌ Cadmium [periplasm] | several | - | - | -
L-Cysteinylglycine transport via diffusion (extracellular to periplasm) | Cys-Gly [extracellular space] ⇌ Cys-Gly [periplasm] | several | - | - | -
CMP transport via diffusion (extracellular to periplasm) | CMP [extracellular space] ⇌ CMP [periplasm] | several | - | - | -
D-Alanine transport via diffusion (extracellular to periplasm) | D-Alanine [extracellular space] ⇌ D-Alanine [periplasm] | several | - | - | -
DAMP transport via diffusion (extracellular to periplasm) | DAMP [extracellular space] ⇌ DAMP [periplasm] | several | - | - | -
D-arabinose transport via diffusion (extracellular to periplasm) | D Arabinose [extracellular space] ⇌ D Arabinose [periplasm] | several | - | WP_039394732.1 or WP_039402745.1 | -
Decanoate transport via diffusion (extracellular to periplasm) | Decanoate (n-C10:0) [extracellular space] ⇌ Decanoate (n-C10:0) [periplasm] | several | - | - | -
DCMP transport via diffusion (extracellular to periplasm) | DCMP [extracellular space] ⇌ DCMP [periplasm] | several | - | - | -
DGMP transport via diffusion (extracellular to periplasm) | DGMP [extracellular space] ⇌ DGMP [periplasm] | several | - | - | -
Deoxyguanosine transport via diffusion (extracellular to periplasm) | Deoxyguanosine [extracellular space] ⇌ Deoxyguanosine [periplasm] | several | - | - | -
DTMP transport via diffusion (extracellular to periplasm) | DTMP [extracellular space] ⇌ DTMP [periplasm] | several | - | - | -
Formamide transport via diffusion extracellular to periplasm | Formamide [extracellular space] ⇌ Formamide [periplasm] | several | - | WP_039402745.1 | -
D-galactose transport via diffusion (extracellular to periplasm) | D-Galactose [extracellular space] ⇌ D-Galactose [periplasm] | several | - | - | -
GMP transport via diffusion (extracellular to periplasm) | GMP [extracellular space] ⇌ GMP [periplasm] | several | - | - | -
H2O transport via diffusion (extracellular to periplasm) | H2O [extracellular space] ⇌ H2O [periplasm] | several | - | none (spontaneous) | -
IMP transport via diffusion (extracellular to periplasm) | IMP [extracellular space] ⇌ IMP [periplasm] | several | - | - | -
L-leucine transport via diffusion (extracellular to periplasm) | L-Leucine [extracellular space] ⇌ L-Leucine [periplasm] | several | - | - | -
Magnesium (Mg+2) transport via diffusion (extracellular to periplasm) | Magnesium [extracellular space] ⇌ Magnesium [periplasm] | several | - | - | -
S-methyl-L-methionine transport via diffusion (extracellular to periplasm) | S-Methyl-L-methionine [extracellular space] ⇌ S-Methyl-L-methionine [periplasm] | several | - | - | -
Methanesulfonate transport via diffusion (extracellular to periplasm) | Methanesulfonate [extracellular space] ⇌ Methanesulfonate [periplasm] | several | - | - | -
Ammonia transport via diffusion (extracellular to periplasm) | Ammonium [extracellular space] ⇌ Ammonium [periplasm] | several | - | none (spontaneous) | -
Nickel transport via diffusion (extracellular to periplasm) | Nickel [extracellular space] ⇌ Nickel [periplasm] | several | - | - | -
Oxaloacetate transport via diffusion extracellular to periplasm | Oxaloacetate [extracellular space] ⇌ Oxaloacetate [periplasm] | several | 5.3.2.2 | WP_039402745.1 | -
Octanoate transport via diffusion (extracellular to periplasm) | Octanoate (n-C8:0) [extracellular space] ⇌ Octanoate (n-C8:0) [periplasm] | several | - | - | -
L-Prolinylglycine transport via diffusion (extracellular to periplasm) | L-Prolinylglycine [extracellular space] ⇌ L-Prolinylglycine [periplasm] | several | - | - | -
Putrescine transport via diffusion (extracellular to periplasm) | Putrescine [extracellular space] ⇌ Putrescine [periplasm] | several | - | - | -
Raffinose transport transport via diffusion extracellular to periplasm | Raffinose [extracellular space] ⇌ Raffinose [periplasm] | several | - | WP_039394732.1 or WP_039402745.1 | -
Salicin transport transport via diffusion extracellular to periplasm | Salicin [extracellular space] ⇌ Salicin [periplasm] | several | - | WP_039394732.1 or WP_039402745.1 | -
Shikimate transport via diffusion (extracellular to periplasm) | Shikimate [extracellular space] ⇌ Shikimate [periplasm] | several | - | - | -
Sucrose transport transport via diffusion (extracellular to periplasm) | Sucrose [extracellular space] ⇌ Sucrose [periplasm] | several | - | - | -
Sucrose transport via permease | Sucrose [periplasm] → Sucrose [cytosol] | several | - | WP_039403334.1 | -
Taurine transport via diffusion (extracellular to periplasm) | Taurine [extracellular space] ⇌ Taurine [periplasm] | several | - | - | -
UMP transport via diffusion (extracellular to periplasm) | UMP [extracellular space] ⇌ UMP [periplasm] | several | - | - | -
Uracil transport via diffusion (extracellular to periplasm) | Uracil [extracellular space] ⇌ Uracil [periplasm] | several | - | - | -
L-valine transport via diffusion (extracellular to periplasm) | L-Valine [extracellular space] ⇌ L-Valine [periplasm] | several | - | - | -
XMP transport via diffusion (extracellular to periplasm) | Xanthosine 5'-phosphate [extracellular space] ⇌ Xanthosine 5'-phosphate [periplasm] | several | - | - | -
Xanthosine transport via diffusion (extracellular to periplasm) | Xanthosine [extracellular space] ⇌ Xanthosine [periplasm] | several | - | - | -
D-xylose transport via diffusion (extracellular to periplasm) | D-Xylose [extracellular space] ⇌ D-Xylose [periplasm] | several | - | - | -

Genes: WP_039394732.1, WP_039402745.1, WP_039403334.1